Molybdopterin biosynthesis in Methyloligella halotolerans

Class: Cofactor biosynthesis. Proteins placed by automatic annotation (unreviewed entries).

Member: molybdopterin synthase (EC 2.8.1.12). Genes: A7A08_02226 (A0A1E2RY01)
  2 [molybdopterin-synthase sulfur-carrier protein]-C-terminal-Gly-aminoethanethioate + cyclic pyranopterin phosphate + H2O = molybdopterin + 2 [molybdopterin-synthase sulfur-carrier protein]-C-terminal Gly-Gly + 2 H(+) [RHEA:26333]
Member: molybdopterin molybdotransferase (EC 2.10.1.1). Genes: A7A08_00300 (A0A1E2S1W5)
  adenylyl-molybdopterin + molybdate = Mo-molybdopterin + AMP + H(+) [RHEA:35047]
Member: GTP 3',8-cyclase (EC 4.1.99.22). Genes: moaA (A7A08_03225, A0A1E2RUI2)
  GTP + AH2 + S-adenosyl-L-methionine = (8S)-3',8-cyclo-7,8-dihydroguanosine 5'-triphosphate + 5'-deoxyadenosine + L-methionine + A + H(+) [RHEA:49576]
Member: cyclic pyranopterin monophosphate synthase (EC 4.6.1.17). Genes: moaC (A7A08_00299, A0A1E2S1V1)
  (8S)-3',8-cyclo-7,8-dihydroguanosine 5'-triphosphate = cyclic pyranopterin phosphate + diphosphate [RHEA:49580]
Other members. Genes: A7A08_02014 (A0A1E2RYG0)
